AGORA2 Anaerostipes caccae ERR2221104: Galactose metabolism
Organism: Anaerostipes caccae ERR2221104
7 reactions and 15 genes.

1. Galactokinase, EC 2.7.1.6
   ATP + D-Galactose => ADP + D-galactopyranose 1-phosphate + H+  (cytosol)
   Genes: ERR2221104.contigs.RAST.CDS.2186
   MetaNetX MNXR32659

2. Galactose-1-Phosphate Uridylyltransferase, EC 2.7.7.10, 2.7.7.64
   D-galactopyranose 1-phosphate + H+ + UTP <=> Diphosphate + UDP-D-galactose(2-)  (cytosol)
   Genes: ERR2221104.contigs.RAST.CDS.2188
   Rhea 14212; KEGG R00502; MetaNetX MNXR100014

3. UDPglucose 4-Epimerase, EC 5.1.3.2
   UDPglucose <=> UDP-D-galactose(2-)  (cytosol)
   Genes: ERR2221104.contigs.RAST.CDS.2189
   KEGG R00291; MetaNetX MNXR105057

4. UDPglucose-Hexose-1-Phosphate Uridylyltransferase, EC 2.7.7.12
   D-galactopyranose 1-phosphate + UDPglucose <=> D-Glucose 1-phosphate + UDP-D-galactose(2-)  (cytosol)
   KEGG R00955; MetaNetX MNXR105090

5. UTP-Glucose-1-Phosphate Uridylyltransferase, EC 2.7.7.9
   D-Glucose 1-phosphate + H+ + UTP <=> Diphosphate + UDPglucose  (cytosol)
   Genes: ERR2221104.contigs.RAST.CDS.817
   MetaNetX MNXR69105

6. Galactitol-1-phosphate dehydrogenase, EC 1.1.1.251
   Galactitol 1-phosphate + NAD+ <=> H+ + NADH + D-Tagatose 6-phosphate  (cytosol)
   Genes: ERR2221104.contigs.RAST.CDS.3589 or ERR2221104.contigs.RAST.CDS.3593 or ERR2221104.contigs.RAST.CDS.3394 or ERR2221104.contigs.RAST.CDS.2981 or ERR2221104.contigs.RAST.CDS.396 or ERR2221104.contigs.RAST.CDS.2169 or ERR2221104.contigs.RAST.CDS.3395 or ERR2221104.contigs.RAST.CDS.2167
   MetaNetX MNXR2713

7. Tagatose-bisphosphate aldolase, EC 4.1.2.40
   D-Tagatose 1,6-biphosphate <=> Dihydroxyacetone phosphate + Glyceraldehyde 3-phosphate  (cytosol)
   Genes: ERR2221104.contigs.RAST.CDS.46 or ERR2221104.contigs.RAST.CDS.395 or ERR2221104.contigs.RAST.CDS.2173
   MetaNetX MNXR51075